Organism: Christensenella minuta. Proteins placed by automatic annotation (unreviewed entries).

Sub-pathway: D-glyceraldehyde 3-phosphate and glycerone phosphate from D-glucose
Step 1 of 4: hexokinase (EC 2.7.1.1). Genes: HMPREF3293_02878 (A0A136Q0Y1)
  D-fructose + ATP = D-fructose 6-phosphate + ADP + H(+) [RHEA:16125]
Step 2 of 4: glucose-6-phosphate isomerase (EC 5.3.1.9). Genes: pgi (HMPREF3293_02000, A0A136Q261), HMPREF3293_00378 (A0A136Q848)
  alpha-D-glucose 6-phosphate = beta-D-fructose 6-phosphate [RHEA:11816]
Step 3 of 4: 6-phosphofructokinase (EC 2.7.1.11). Genes: pfkA (HMPREF3293_02886, A0A136Q0N2), pfkA (HMPREF3293_02739, A0A136Q1V6)
  beta-D-fructose 6-phosphate + ATP = beta-D-fructose 1,6-bisphosphate + ADP + H(+) [RHEA:16109]

Sub-pathway: D-glyceraldehyde 3-phosphate from glycerone phosphate
Step 1 of 1: triose-phosphate isomerase (EC 5.3.1.1). Genes: tpiA (HMPREF3293_02762, A0A136Q1X8)
  D-glyceraldehyde 3-phosphate = dihydroxyacetone phosphate [RHEA:18585]

Sub-pathway: pyruvate from D-glyceraldehyde 3-phosphate
Step 2 of 5: phosphoglycerate kinase (EC 2.7.2.3). Genes: pgk (HMPREF3293_02763, A0A136Q1X9)
  (2R)-3-phosphoglycerate + ATP = (2R)-3-phospho-glyceroyl phosphate + ADP [RHEA:14801]
Step 3 of 5: phosphoglycerate mutase (2,3-diphosphoglycerate-dependent) (EC 5.4.2.11); phosphoglycerate mutase (2,3-diphosphoglycerate-independent) (EC 5.4.2.12). Genes: gpmI (HMPREF3293_02761, A0A136Q1X7)
  (2R)-2-phosphoglycerate = (2R)-3-phosphoglycerate [RHEA:15901]
Step 4 of 5: phosphopyruvate hydratase (EC 4.2.1.11). Genes: eno (HMPREF3293_02033, A0A136Q285)
  (2R)-2-phosphoglycerate = phosphoenolpyruvate + H2O [RHEA:10164]
Step 5 of 5: pyruvate kinase (EC 2.7.1.40). Genes: HMPREF3293_02423 (A0A136Q3C2)
  pyruvate + ATP = phosphoenolpyruvate + ADP + H(+) [RHEA:18157]

Pathway: glycolysis (carbohydrate degradation) in Christensenella minuta.
